XMP biosynthesis via salvage pathway in Atopostipes suicloacalis DSM 15692

Class: Purine metabolism. Proteins placed by automatic annotation (unreviewed entries).

Sub-pathway: XMP from xanthine
Step 1 of 1: xanthine phosphoribosyltransferase (EC 2.4.2.22). Genes: xpt (SAMN02745249_00898, A0A1M4VEE9)
  XMP + diphosphate = xanthine + 5-phospho-alpha-D-ribose 1-diphosphate [RHEA:10800]
